Lelliottia_amnigena_S37_bc37_testmultiplegenomes (TheMEMOLab/SalmonMicrobialGenomeAtlas_SMGA): Transport (part 2 of 3)
Organism: Lelliottia amnigena
205 reactions and 562 genes.
The model file names no subsystems; reactions are grouped by the subsystem or pathway that their identifiers have in BiGG, VMH, KEGG or MetaCyc, so a group may be only a fragment of its pathway.

- 2 Phosphate [cytosol] + D-Glucose 6-phosphate [extracellular space] <-> 2 Phosphate [extracellular space] + D-Glucose 6-phosphate [cytosol]. Glucose 6 phosphate transport via phosphate antiport, encoded by Lelliottia_amnigena_S37_bc37__testmultiplegenomes.RAST.CDS.1617.
- Folate [extracellular space] + H+ [extracellular space] <-> H+ [cytosol] + Folate [cytosol]. folate transport via proton simport, encoded by unknown gene.
- Iron (Fe3+) [extracellular space] -> Iron (Fe3+) [cytosol]. TRANS RXNBWI 115528ce, encoded by Lelliottia_amnigena_S37_bc37__testmultiplegenomes.RAST.CDS.6709 and (Lelliottia_amnigena_S37_bc37__testmultiplegenomes.RAST.CDS.6711 or Lelliottia_amnigena_S37_bc37__testmultiplegenomes.RAST.CDS.6710).
- H+ [extracellular space] + L-Threonine [extracellular space] <-> H+ [cytosol] + L-Threonine [cytosol]. TRANS RXNBWI 115637cemaizeexpTHR, encoded by Lelliottia_amnigena_S37_bc37__testmultiplegenomes.RAST.CDS.2693.
- H+ [extracellular space] + L-Tyrosine [extracellular space] <-> H+ [cytosol] + L-Tyrosine [cytosol]. TRANS RXNBWI 115637cemaizeexpTYR (EC 2.A.3.1.-), encoded by Lelliottia_amnigena_S37_bc37__testmultiplegenomes.RAST.CDS.675 or (Lelliottia_amnigena_S37_bc37__testmultiplegenomes.RAST.CDS.4477 or Lelliottia_amnigena_S37_bc37__testmultiplegenomes.RAST.CDS.4475 or Lelliottia_amnigena_S37_bc37__testmultiplegenomes.RAST.CDS.4476).
- H+ [extracellular space] + L-Phenylalanine [extracellular space] <-> H+ [cytosol] + L-Phenylalanine [cytosol]. TRANS RXNBWI 115637cemaizeexpPHE (EC 2.A.3.1.-), encoded by Lelliottia_amnigena_S37_bc37__testmultiplegenomes.RAST.CDS.675 and (Lelliottia_amnigena_S37_bc37__testmultiplegenomes.RAST.CDS.159 or Lelliottia_amnigena_S37_bc37__testmultiplegenomes.RAST.CDS.161 or Lelliottia_amnigena_S37_bc37__testmultiplegenomes.RAST.CDS.160 or Lelliottia_amnigena_S37_bc37__testmultiplegenomes.RAST.CDS.158 or Lelliottia_amnigena_S37_bc37__testmultiplegenomes.RAST.CDS.157).
- H+ [extracellular space] + L-Serine [extracellular space] <-> H+ [cytosol] + L-Serine [cytosol]. TRANS RXNBWI 115637cemaizeexpSER (EC 2.A.42.-.-), encoded by Lelliottia_amnigena_S37_bc37__testmultiplegenomes.RAST.CDS.1115 or Lelliottia_amnigena_S37_bc37__testmultiplegenomes.RAST.CDS.5731.
- Nicotinate [extracellular space] <-> Nicotinate [cytosol]. Nicotinate transport Plasma membrane, encoded by unknown gene.
- H+ [cytosol] + Phosphate [cytosol] -> H+ [extracellular space] + Phosphate [extracellular space]. Inorganic phosphate transporter (EC 2.A.20.-.-), encoded by Lelliottia_amnigena_S37_bc37__testmultiplegenomes.RAST.CDS.2129 or Lelliottia_amnigena_S37_bc37__testmultiplegenomes.RAST.CDS.2131 or Lelliottia_amnigena_S37_bc37__testmultiplegenomes.RAST.CDS.2128 or Lelliottia_amnigena_S37_bc37__testmultiplegenomes.RAST.CDS.2130 or Lelliottia_amnigena_S37_bc37__testmultiplegenomes.RAST.CDS.2132.
- 3 Sodium [extracellular space] + Phosphate [extracellular space] -> Phosphate [cytosol] + 3 Sodium [cytosol]. phosphate transport inout via three Na plus symporter (EC 2.A.58.-.-), encoded by Lelliottia_amnigena_S37_bc37__testmultiplegenomes.RAST.CDS.1344.
- H+ [extracellular space] + Inosine [extracellular space] <-> H+ [cytosol] + Inosine [cytosol]. TRANS RXNBWI 115572cemaizeexpINOSINE, encoded by Lelliottia_amnigena_S37_bc37__testmultiplegenomes.RAST.CDS.5893.
- Deoxyadenosine [extracellular space] + H+ [extracellular space] <-> H+ [cytosol] + Deoxyadenosine [cytosol]. Transport of deoxyadenosine extracellular, encoded by Lelliottia_amnigena_S37_bc37__testmultiplegenomes.RAST.CDS.5893.
- Adenosine [extracellular space] + H+ [extracellular space] <-> H+ [cytosol] + Adenosine [cytosol]. TRANS RXN 203ce, encoded by Lelliottia_amnigena_S37_bc37__testmultiplegenomes.RAST.CDS.5893.
- H2O [extracellular space] <-> H2O [cytosol]. TRANS RXNBWI 115401cemaizeexpOH, encoded by Lelliottia_amnigena_S37_bc37__testmultiplegenomes.RAST.CDS.6501 or Lelliottia_amnigena_S37_bc37__testmultiplegenomes.RAST.CDS.6502.
- Ammonium [extracellular space] <-> Ammonium [cytosol]. TRANS RXN 173ce, encoded by Lelliottia_amnigena_S37_bc37__testmultiplegenomes.RAST.CDS.318.
- CO2 [extracellular space] <-> CO2 [cytosol]. CO2 transporter via diffusion, encoded by unknown gene.
- O2 [extracellular space] -> O2 [cytosol]. TRANS RXNAVI 26568ce, encoded by unknown gene.
- Acetate [extracellular space] + H+ [extracellular space] <-> H+ [cytosol] + Acetate [cytosol]. acetate reversible transport via proton symport (EC 2.A.1.13.-), encoded by Lelliottia_amnigena_S37_bc37__testmultiplegenomes.RAST.CDS.807.
- Adenine [extracellular space] + H+ [extracellular space] <-> H+ [cytosol] + Adenine [cytosol]. TRANS RXN 198ce, encoded by (Lelliottia_amnigena_S37_bc37__testmultiplegenomes.RAST.CDS.1688 or Lelliottia_amnigena_S37_bc37__testmultiplegenomes.RAST.CDS.1687) or Lelliottia_amnigena_S37_bc37__testmultiplegenomes.RAST.CDS.5893.
- D-Alanine [extracellular space] + H+ [extracellular space] <-> H+ [cytosol] + D-Alanine [cytosol]. D alanine transport via proton symport (EC 2.A.3.1.-), encoded by Lelliottia_amnigena_S37_bc37__testmultiplegenomes.RAST.CDS.1115 or Lelliottia_amnigena_S37_bc37__testmultiplegenomes.RAST.CDS.1115.
- L-Alanine [extracellular space] + H+ [extracellular space] <-> H+ [cytosol] + L-Alanine [cytosol]. TRANS RXNBWI 115637cemaizeexpL ALPHA ALANINE, encoded by Lelliottia_amnigena_S37_bc37__testmultiplegenomes.RAST.CDS.822.
- L-Asparagine [extracellular space] + H+ [extracellular space] <-> H+ [cytosol] + L-Asparagine [cytosol]. TRANS RXNBWI 115637cemaizeexpASN, encoded by Lelliottia_amnigena_S37_bc37__testmultiplegenomes.RAST.CDS.3859.
- ATP [cytosol] + H2O [cytosol] + Butanesulfonate [extracellular space] -> H+ [cytosol] + ADP [cytosol] + Phosphate [cytosol] + Butanesulfonate [cytosol]. butanesulfonate transport via ABC system, encoded by Lelliottia_amnigena_S37_bc37__testmultiplegenomes.RAST.CDS.6601 or (Lelliottia_amnigena_S37_bc37__testmultiplegenomes.RAST.CDS.6596 or Lelliottia_amnigena_S37_bc37__testmultiplegenomes.RAST.CDS.6597) or Lelliottia_amnigena_S37_bc37__testmultiplegenomes.RAST.CDS.6595.
- H+ [extracellular space] + Calcium [cytosol] <-> H+ [cytosol] + Calcium [extracellular space]. calcium transport inout via proton antiporter (EC 2.A.19.-.-), encoded by (Lelliottia_amnigena_S37_bc37__testmultiplegenomes.RAST.CDS.2585 or Lelliottia_amnigena_S37_bc37__testmultiplegenomes.RAST.CDS.2586) or Lelliottia_amnigena_S37_bc37__testmultiplegenomes.RAST.CDS.4232.
- ATP [cytosol] + H2O [cytosol] + Cadmium [cytosol] -> H+ [cytosol] + ADP [cytosol] + Phosphate [cytosol] + Cadmium [extracellular space]. Cadmium translocating P type ATPase (EC 3.6.3.3, 3.6.3.46, 3.A.3.-.-), encoded by Lelliottia_amnigena_S37_bc37__testmultiplegenomes.RAST.CDS.2171 or Lelliottia_amnigena_S37_bc37__testmultiplegenomes.RAST.CDS.2173 or Lelliottia_amnigena_S37_bc37__testmultiplegenomes.RAST.CDS.2172 or Lelliottia_amnigena_S37_bc37__testmultiplegenomes.RAST.CDS.2174 or Lelliottia_amnigena_S37_bc37__testmultiplegenomes.RAST.CDS.252.
- H+ [extracellular space] + Potassium [extracellular space] + Cadmium [cytosol] <-> H+ [cytosol] + Cadmium [extracellular space] + Potassium [cytosol]. cadminum transport out via antiport, encoded by Lelliottia_amnigena_S37_bc37__testmultiplegenomes.RAST.CDS.6298 or Lelliottia_amnigena_S37_bc37__testmultiplegenomes.RAST.CDS.6297.
- Potassium [cytosol] -> Potassium [extracellular space]. TRANS RXN 187ce (EC 1.A.1.-.-), encoded by Lelliottia_amnigena_S37_bc37__testmultiplegenomes.RAST.CDS.6368.
- H+ [extracellular space] + Potassium [extracellular space] + Zinc [cytosol] <-> H+ [cytosol] + Zinc [extracellular space] + Potassium [cytosol]. ZN2t4, encoded by Lelliottia_amnigena_S37_bc37__testmultiplegenomes.RAST.CDS.6297 or Lelliottia_amnigena_S37_bc37__testmultiplegenomes.RAST.CDS.6298.
- H+ [extracellular space] + Potassium [extracellular space] <-> H+ [cytosol] + Potassium [cytosol]. TRANS RXN 3ce (EC 2.A.37.-.-), encoded by (Lelliottia_amnigena_S37_bc37__testmultiplegenomes.RAST.CDS.2415 or Lelliottia_amnigena_S37_bc37__testmultiplegenomes.RAST.CDS.2414 or Lelliottia_amnigena_S37_bc37__testmultiplegenomes.RAST.CDS.2413 or Lelliottia_amnigena_S37_bc37__testmultiplegenomes.RAST.CDS.2416) or Lelliottia_amnigena_S37_bc37__testmultiplegenomes.RAST.CDS.1727 or (Lelliottia_amnigena_S37_bc37__testmultiplegenomes.RAST.CDS.2019 or Lelliottia_amnigena_S37_bc37__testmultiplegenomes.RAST.CDS.2020 or Lelliottia_amnigena_S37_bc37__testmultiplegenomes.RAST.CDS.2022 or Lelliottia_amnigena_S37_bc37__testmultiplegenomes.RAST.CDS.2021 or Lelliottia_amnigena_S37_bc37__testmultiplegenomes.RAST.CDS.2018).
- H+ [extracellular space] + Potassium [cytosol] -> H+ [cytosol] + Potassium [extracellular space]. TRANS RXNBWI 115525cemaizeexpK plus (EC 2.A.37.-.-), encoded by (Lelliottia_amnigena_S37_bc37__testmultiplegenomes.RAST.CDS.2352 or Lelliottia_amnigena_S37_bc37__testmultiplegenomes.RAST.CDS.2351) or (Lelliottia_amnigena_S37_bc37__testmultiplegenomes.RAST.CDS.769 or Lelliottia_amnigena_S37_bc37__testmultiplegenomes.RAST.CDS.771 or Lelliottia_amnigena_S37_bc37__testmultiplegenomes.RAST.CDS.770).
- ATP [cytosol] + H2O [cytosol] + Potassium [extracellular space] -> H+ [cytosol] + ADP [cytosol] + Phosphate [cytosol] + Potassium [cytosol]. K plus importing ATPase (EC 3.6.3.10, 3.6.3.12, 7.2.2.d), encoded by Lelliottia_amnigena_S37_bc37__testmultiplegenomes.RAST.CDS.6238 or Lelliottia_amnigena_S37_bc37__testmultiplegenomes.RAST.CDS.6237 or (Lelliottia_amnigena_S37_bc37__testmultiplegenomes.RAST.CDS.6239 or Lelliottia_amnigena_S37_bc37__testmultiplegenomes.RAST.CDS.6240).
- ATP [cytosol] + H2O [cytosol] + Zinc [extracellular space] -> H+ [cytosol] + ADP [cytosol] + Phosphate [cytosol] + Zinc [cytosol]. zinc transport via ABC system (EC 3.A.1.15.-, 7.2.2.s), encoded by (Lelliottia_amnigena_S37_bc37__testmultiplegenomes.RAST.CDS.5616 or Lelliottia_amnigena_S37_bc37__testmultiplegenomes.RAST.CDS.4384) or (Lelliottia_amnigena_S37_bc37__testmultiplegenomes.RAST.CDS.5617 or Lelliottia_amnigena_S37_bc37__testmultiplegenomes.RAST.CDS.4386) or (Lelliottia_amnigena_S37_bc37__testmultiplegenomes.RAST.CDS.5618 or Lelliottia_amnigena_S37_bc37__testmultiplegenomes.RAST.CDS.4385).
- ATP [cytosol] + H2O [cytosol] + Cys Gly [extracellular space] -> H+ [cytosol] + ADP [cytosol] + Phosphate [cytosol] + Cys Gly [cytosol]. oligopeptide transporting ATPase (EC 3.6.3.23, 3.A.1.5.-), encoded by Lelliottia_amnigena_S37_bc37__testmultiplegenomes.RAST.CDS.1401 or Lelliottia_amnigena_S37_bc37__testmultiplegenomes.RAST.CDS.1398 or (Lelliottia_amnigena_S37_bc37__testmultiplegenomes.RAST.CDS.1404 or Lelliottia_amnigena_S37_bc37__testmultiplegenomes.RAST.CDS.1403) or Lelliottia_amnigena_S37_bc37__testmultiplegenomes.RAST.CDS.1402 or (Lelliottia_amnigena_S37_bc37__testmultiplegenomes.RAST.CDS.1400 or Lelliottia_amnigena_S37_bc37__testmultiplegenomes.RAST.CDS.1399).
- ATP [cytosol] + H2O [cytosol] + Ethanesulfonate [extracellular space] -> H+ [cytosol] + ADP [cytosol] + Phosphate [cytosol] + Ethanesulfonate [cytosol]. ethanesulfonate transport via ABC system, encoded by Lelliottia_amnigena_S37_bc37__testmultiplegenomes.RAST.CDS.6601 or (Lelliottia_amnigena_S37_bc37__testmultiplegenomes.RAST.CDS.6596 or Lelliottia_amnigena_S37_bc37__testmultiplegenomes.RAST.CDS.6597) or Lelliottia_amnigena_S37_bc37__testmultiplegenomes.RAST.CDS.6595.
- Formate [extracellular space] + H+ [extracellular space] <-> H+ [cytosol] + Formate [cytosol]. formate transport in via proton symport, encoded by Lelliottia_amnigena_S37_bc37__testmultiplegenomes.RAST.CDS.6550.
- 3 H+ [cytosol] + Formate [cytosol] + Ubiquinone-8 [cytosol] -> 2 H+ [extracellular space] + CO2 [cytosol] + Ubiquinol-8 [cytosol]. formate dehydrogenase quinone 8 2 protons (EC 1.2.2.1), encoded by (Lelliottia_amnigena_S37_bc37__testmultiplegenomes.RAST.CDS.3028 or Lelliottia_amnigena_S37_bc37__testmultiplegenomes.RAST.CDS.3770) and Lelliottia_amnigena_S37_bc37__testmultiplegenomes.RAST.CDS.1779 and (Lelliottia_amnigena_S37_bc37__testmultiplegenomes.RAST.CDS.3773 or Lelliottia_amnigena_S37_bc37__testmultiplegenomes.RAST.CDS.3771 or Lelliottia_amnigena_S37_bc37__testmultiplegenomes.RAST.CDS.3027 or Lelliottia_amnigena_S37_bc37__testmultiplegenomes.RAST.CDS.3772) and (Lelliottia_amnigena_S37_bc37__testmultiplegenomes.RAST.CDS.3777 or Lelliottia_amnigena_S37_bc37__testmultiplegenomes.RAST.CDS.3774 or Lelliottia_amnigena_S37_bc37__testmultiplegenomes.RAST.CDS.3775 or Lelliottia_amnigena_S37_bc37__testmultiplegenomes.RAST.CDS.3776) and (Lelliottia_amnigena_S37_bc37__testmultiplegenomes.RAST.CDS.1276 or Lelliottia_amnigena_S37_bc37__testmultiplegenomes.RAST.CDS.1275 or Lelliottia_amnigena_S37_bc37__testmultiplegenomes.RAST.CDS.3029 or Lelliottia_amnigena_S37_bc37__testmultiplegenomes.RAST.CDS.3030 or Lelliottia_amnigena_S37_bc37__testmultiplegenomes.RAST.CDS.1277) and (Lelliottia_amnigena_S37_bc37__testmultiplegenomes.RAST.CDS.3024 or Lelliottia_amnigena_S37_bc37__testmultiplegenomes.RAST.CDS.3025 or Lelliottia_amnigena_S37_bc37__testmultiplegenomes.RAST.CDS.1782 or Lelliottia_amnigena_S37_bc37__testmultiplegenomes.RAST.CDS.1784 or Lelliottia_amnigena_S37_bc37__testmultiplegenomes.RAST.CDS.1785 or Lelliottia_amnigena_S37_bc37__testmultiplegenomes.RAST.CDS.1783 or Lelliottia_amnigena_S37_bc37__testmultiplegenomes.RAST.CDS.3023) and (Lelliottia_amnigena_S37_bc37__testmultiplegenomes.RAST.CDS.1781 or Lelliottia_amnigena_S37_bc37__testmultiplegenomes.RAST.CDS.1780).
- Fumarate [extracellular space] + H+ [extracellular space] <-> H+ [cytosol] + Fumarate [cytosol]. Transport of dicarboxylates extracellular (EC 2.A.56.-.-), encoded by (Lelliottia_amnigena_S37_bc37__testmultiplegenomes.RAST.CDS.2069 or Lelliottia_amnigena_S37_bc37__testmultiplegenomes.RAST.CDS.2070) or (Lelliottia_amnigena_S37_bc37__testmultiplegenomes.RAST.CDS.6134 or Lelliottia_amnigena_S37_bc37__testmultiplegenomes.RAST.CDS.6135 or Lelliottia_amnigena_S37_bc37__testmultiplegenomes.RAST.CDS.6136) or Lelliottia_amnigena_S37_bc37__testmultiplegenomes.RAST.CDS.4462 or Lelliottia_amnigena_S37_bc37__testmultiplegenomes.RAST.CDS.2167 or Lelliottia_amnigena_S37_bc37__testmultiplegenomes.RAST.CDS.1193.
- D-Gluconate [extracellular space] + H+ [extracellular space] <-> H+ [cytosol] + D-Gluconate [cytosol]. D gluconate transport via proton symport reversible, encoded by Lelliottia_amnigena_S37_bc37__testmultiplegenomes.RAST.CDS.2254 or Lelliottia_amnigena_S37_bc37__testmultiplegenomes.RAST.CDS.2253.
- D-Glucarate [extracellular space] + H+ [extracellular space] <-> H+ [cytosol] + D-Glucarate [cytosol]. D glucarate transport via proton symport reversible (EC 2.A.3.1.-), encoded by Lelliottia_amnigena_S37_bc37__testmultiplegenomes.RAST.CDS.2684 or Lelliottia_amnigena_S37_bc37__testmultiplegenomes.RAST.CDS.5720 or Lelliottia_amnigena_S37_bc37__testmultiplegenomes.RAST.CDS.2683.
- D-Glucuronate [extracellular space] + H+ [extracellular space] <-> H+ [cytosol] + D-Glucuronate [cytosol]. D glucuronate transport via proton symport reversible (EC 2.A.1.14.-), encoded by Lelliottia_amnigena_S37_bc37__testmultiplegenomes.RAST.CDS.2716 or Lelliottia_amnigena_S37_bc37__testmultiplegenomes.RAST.CDS.6403.
- Glycine [extracellular space] + H+ [extracellular space] <-> H+ [cytosol] + Glycine [cytosol]. TRANS RXNBWI 115637cemaizeexpGLY (EC 2.A.3.1.-), encoded by Lelliottia_amnigena_S37_bc37__testmultiplegenomes.RAST.CDS.822 or Lelliottia_amnigena_S37_bc37__testmultiplegenomes.RAST.CDS.1115.
- ATP [cytosol] + H2O [cytosol] + Hexanesulfonate [extracellular space] -> H+ [cytosol] + ADP [cytosol] + Phosphate [cytosol] + Hexanesulfonate [cytosol]. hexanesulfonate transport via ABC system, encoded by Lelliottia_amnigena_S37_bc37__testmultiplegenomes.RAST.CDS.6601 or (Lelliottia_amnigena_S37_bc37__testmultiplegenomes.RAST.CDS.6597 or Lelliottia_amnigena_S37_bc37__testmultiplegenomes.RAST.CDS.6596) or Lelliottia_amnigena_S37_bc37__testmultiplegenomes.RAST.CDS.6595.
- ATP [cytosol] + H2O [cytosol] + Isethionic acid [extracellular space] -> H+ [cytosol] + ADP [cytosol] + Phosphate [cytosol] + Isethionic acid [cytosol]. Isethionate transport via ABC system, encoded by Lelliottia_amnigena_S37_bc37__testmultiplegenomes.RAST.CDS.6601 or (Lelliottia_amnigena_S37_bc37__testmultiplegenomes.RAST.CDS.6597 or Lelliottia_amnigena_S37_bc37__testmultiplegenomes.RAST.CDS.6596) or Lelliottia_amnigena_S37_bc37__testmultiplegenomes.RAST.CDS.6595.
- H+ [extracellular space] + L-Lactate [extracellular space] <-> H+ [cytosol] + L-Lactate [cytosol]. L lactate reversible transport via proton symport, encoded by Lelliottia_amnigena_S37_bc37__testmultiplegenomes.RAST.CDS.1480 or Lelliottia_amnigena_S37_bc37__testmultiplegenomes.RAST.CDS.1481.
- H+ [extracellular space] + D-Malate [extracellular space] <-> H+ [cytosol] + D-Malate [cytosol]. D malate transport in via proton symport, encoded by Lelliottia_amnigena_S37_bc37__testmultiplegenomes.RAST.CDS.2069 or Lelliottia_amnigena_S37_bc37__testmultiplegenomes.RAST.CDS.2070.
- H+ [extracellular space] + L-Malate [extracellular space] <-> H+ [cytosol] + L-Malate [cytosol]. Maltose permease MAL31 (EC 2.A.56.-.-), encoded by Lelliottia_amnigena_S37_bc37__testmultiplegenomes.RAST.CDS.4462 or Lelliottia_amnigena_S37_bc37__testmultiplegenomes.RAST.CDS.1193.
- ATP [cytosol] + H2O [cytosol] + Maltotriose [extracellular space] -> H+ [cytosol] + ADP [cytosol] + Phosphate [cytosol] + Maltotriose [cytosol]. ATP phosphohydrolase disaccharide importing (EC 3.6.3.18), encoded by Lelliottia_amnigena_S37_bc37__testmultiplegenomes.RAST.CDS.1326 or Lelliottia_amnigena_S37_bc37__testmultiplegenomes.RAST.CDS.1327.
- ATP [cytosol] + H2O [cytosol] + L-Methionine Sulfoxide [extracellular space] -> H+ [cytosol] + ADP [cytosol] + Phosphate [cytosol] + L-Methionine Sulfoxide [cytosol]. L methionine S oxide transport via ABC system, encoded by (Lelliottia_amnigena_S37_bc37__testmultiplegenomes.RAST.CDS.230 or Lelliottia_amnigena_S37_bc37__testmultiplegenomes.RAST.CDS.3062 or Lelliottia_amnigena_S37_bc37__testmultiplegenomes.RAST.CDS.228 or Lelliottia_amnigena_S37_bc37__testmultiplegenomes.RAST.CDS.554 or Lelliottia_amnigena_S37_bc37__testmultiplegenomes.RAST.CDS.3061 or Lelliottia_amnigena_S37_bc37__testmultiplegenomes.RAST.CDS.229) and (Lelliottia_amnigena_S37_bc37__testmultiplegenomes.RAST.CDS.224 or Lelliottia_amnigena_S37_bc37__testmultiplegenomes.RAST.CDS.3059 or Lelliottia_amnigena_S37_bc37__testmultiplegenomes.RAST.CDS.3060 or Lelliottia_amnigena_S37_bc37__testmultiplegenomes.RAST.CDS.553).
- ATP [cytosol] + H2O [cytosol] + L-methionine-R-sulfoxide [extracellular space] -> H+ [cytosol] + ADP [cytosol] + Phosphate [cytosol] + L-methionine-R-sulfoxide [cytosol]. L methionine R oxide transport via ABC system, encoded by (Lelliottia_amnigena_S37_bc37__testmultiplegenomes.RAST.CDS.3060 or Lelliottia_amnigena_S37_bc37__testmultiplegenomes.RAST.CDS.3059 or Lelliottia_amnigena_S37_bc37__testmultiplegenomes.RAST.CDS.553 or Lelliottia_amnigena_S37_bc37__testmultiplegenomes.RAST.CDS.224) and (Lelliottia_amnigena_S37_bc37__testmultiplegenomes.RAST.CDS.229 or Lelliottia_amnigena_S37_bc37__testmultiplegenomes.RAST.CDS.3061 or Lelliottia_amnigena_S37_bc37__testmultiplegenomes.RAST.CDS.3062 or Lelliottia_amnigena_S37_bc37__testmultiplegenomes.RAST.CDS.228 or Lelliottia_amnigena_S37_bc37__testmultiplegenomes.RAST.CDS.554 or Lelliottia_amnigena_S37_bc37__testmultiplegenomes.RAST.CDS.230).
- H+ [extracellular space] + Manganese [extracellular space] -> H+ [cytosol] + Manganese [cytosol]. manganese transport in via proton symport (EC 2.A.55.-.-), encoded by Lelliottia_amnigena_S37_bc37__testmultiplegenomes.RAST.CDS.5145 or Lelliottia_amnigena_S37_bc37__testmultiplegenomes.RAST.CDS.5144.
- ATP [cytosol] + H2O [cytosol] + Methanesulfonate [extracellular space] -> H+ [cytosol] + ADP [cytosol] + Phosphate [cytosol] + Methanesulfonate [cytosol]. methanesulfonate transport via ABC system, encoded by Lelliottia_amnigena_S37_bc37__testmultiplegenomes.RAST.CDS.6601 or (Lelliottia_amnigena_S37_bc37__testmultiplegenomes.RAST.CDS.6596 or Lelliottia_amnigena_S37_bc37__testmultiplegenomes.RAST.CDS.6597) or Lelliottia_amnigena_S37_bc37__testmultiplegenomes.RAST.CDS.6595.
- H+ [extracellular space] + Nitrite [extracellular space] <-> H+ [cytosol] + Nitrite [cytosol]. nitrite transport in via proton symport reversible, encoded by Lelliottia_amnigena_S37_bc37__testmultiplegenomes.RAST.CDS.4209 or (Lelliottia_amnigena_S37_bc37__testmultiplegenomes.RAST.CDS.3794 or Lelliottia_amnigena_S37_bc37__testmultiplegenomes.RAST.CDS.3793 or Lelliottia_amnigena_S37_bc37__testmultiplegenomes.RAST.CDS.3795 or Lelliottia_amnigena_S37_bc37__testmultiplegenomes.RAST.CDS.3792).
- H+ [extracellular space] + Nitrate [extracellular space] -> H+ [cytosol] + Nitrate [cytosol]. nitrate transport in via proton symport, encoded by Lelliottia_amnigena_S37_bc37__testmultiplegenomes.RAST.CDS.4209 or (Lelliottia_amnigena_S37_bc37__testmultiplegenomes.RAST.CDS.3795 or Lelliottia_amnigena_S37_bc37__testmultiplegenomes.RAST.CDS.3792 or Lelliottia_amnigena_S37_bc37__testmultiplegenomes.RAST.CDS.3794 or Lelliottia_amnigena_S37_bc37__testmultiplegenomes.RAST.CDS.3793).
- 2 H+ [cytosol] + Nitrate [cytosol] + Ubiquinol-8 [cytosol] -> H2O [cytosol] + 2 H+ [extracellular space] + Nitrite [cytosol] + Ubiquinone-8 [cytosol]. Nitrate reductase Ubiquinol 8 periplasm (EC 1.7.99.4), encoded by ((Lelliottia_amnigena_S37_bc37__testmultiplegenomes.RAST.CDS.4207 or Lelliottia_amnigena_S37_bc37__testmultiplegenomes.RAST.CDS.3802 or Lelliottia_amnigena_S37_bc37__testmultiplegenomes.RAST.CDS.4206 or Lelliottia_amnigena_S37_bc37__testmultiplegenomes.RAST.CDS.3798 or Lelliottia_amnigena_S37_bc37__testmultiplegenomes.RAST.CDS.3797 or Lelliottia_amnigena_S37_bc37__testmultiplegenomes.RAST.CDS.4205 or Lelliottia_amnigena_S37_bc37__testmultiplegenomes.RAST.CDS.4208 or Lelliottia_amnigena_S37_bc37__testmultiplegenomes.RAST.CDS.3800 or Lelliottia_amnigena_S37_bc37__testmultiplegenomes.RAST.CDS.3796 or Lelliottia_amnigena_S37_bc37__testmultiplegenomes.RAST.CDS.3801 or Lelliottia_amnigena_S37_bc37__testmultiplegenomes.RAST.CDS.3799) and (Lelliottia_amnigena_S37_bc37__testmultiplegenomes.RAST.CDS.4200 or Lelliottia_amnigena_S37_bc37__testmultiplegenomes.RAST.CDS.4201 or Lelliottia_amnigena_S37_bc37__testmultiplegenomes.RAST.CDS.3806 or Lelliottia_amnigena_S37_bc37__testmultiplegenomes.RAST.CDS.3807) and (Lelliottia_amnigena_S37_bc37__testmultiplegenomes.RAST.CDS.4204 or Lelliottia_amnigena_S37_bc37__testmultiplegenomes.RAST.CDS.3803 or Lelliottia_amnigena_S37_bc37__testmultiplegenomes.RAST.CDS.3804 or Lelliottia_amnigena_S37_bc37__testmultiplegenomes.RAST.CDS.4203) and (Lelliottia_amnigena_S37_bc37__testmultiplegenomes.RAST.CDS.3805 or Lelliottia_amnigena_S37_bc37__testmultiplegenomes.RAST.CDS.4202)) or (Lelliottia_amnigena_S37_bc37__testmultiplegenomes.RAST.CDS.4216 or Lelliottia_amnigena_S37_bc37__testmultiplegenomes.RAST.CDS.4215).
- 2 H+ [cytosol] + Nitrate [cytosol] + Menaquinol 8 [cytosol] -> H2O [cytosol] + 2 H+ [extracellular space] + Nitrite [cytosol] + Menaquinone 8 [cytosol]. Nitrate reductase Menaquinol 8 periplasm, encoded by ((Lelliottia_amnigena_S37_bc37__testmultiplegenomes.RAST.CDS.3803 or Lelliottia_amnigena_S37_bc37__testmultiplegenomes.RAST.CDS.3804 or Lelliottia_amnigena_S37_bc37__testmultiplegenomes.RAST.CDS.4204 or Lelliottia_amnigena_S37_bc37__testmultiplegenomes.RAST.CDS.4203) and (Lelliottia_amnigena_S37_bc37__testmultiplegenomes.RAST.CDS.4202 or Lelliottia_amnigena_S37_bc37__testmultiplegenomes.RAST.CDS.3805) and (Lelliottia_amnigena_S37_bc37__testmultiplegenomes.RAST.CDS.3796 or Lelliottia_amnigena_S37_bc37__testmultiplegenomes.RAST.CDS.3800 or Lelliottia_amnigena_S37_bc37__testmultiplegenomes.RAST.CDS.3801 or Lelliottia_amnigena_S37_bc37__testmultiplegenomes.RAST.CDS.3799 or Lelliottia_amnigena_S37_bc37__testmultiplegenomes.RAST.CDS.4207 or Lelliottia_amnigena_S37_bc37__testmultiplegenomes.RAST.CDS.3802 or Lelliottia_amnigena_S37_bc37__testmultiplegenomes.RAST.CDS.4206 or Lelliottia_amnigena_S37_bc37__testmultiplegenomes.RAST.CDS.4205 or Lelliottia_amnigena_S37_bc37__testmultiplegenomes.RAST.CDS.3798 or Lelliottia_amnigena_S37_bc37__testmultiplegenomes.RAST.CDS.3797 or Lelliottia_amnigena_S37_bc37__testmultiplegenomes.RAST.CDS.4208) and (Lelliottia_amnigena_S37_bc37__testmultiplegenomes.RAST.CDS.3807 or Lelliottia_amnigena_S37_bc37__testmultiplegenomes.RAST.CDS.3806 or Lelliottia_amnigena_S37_bc37__testmultiplegenomes.RAST.CDS.4201 or Lelliottia_amnigena_S37_bc37__testmultiplegenomes.RAST.CDS.4200)) or (Lelliottia_amnigena_S37_bc37__testmultiplegenomes.RAST.CDS.4215 or Lelliottia_amnigena_S37_bc37__testmultiplegenomes.RAST.CDS.4216) or (Lelliottia_amnigena_S37_bc37__testmultiplegenomes.RAST.CDS.2316 or Lelliottia_amnigena_S37_bc37__testmultiplegenomes.RAST.CDS.2317 or Lelliottia_amnigena_S37_bc37__testmultiplegenomes.RAST.CDS.2315 or Lelliottia_amnigena_S37_bc37__testmultiplegenomes.RAST.CDS.2314 or Lelliottia_amnigena_S37_bc37__testmultiplegenomes.RAST.CDS.2318 or Lelliottia_amnigena_S37_bc37__testmultiplegenomes.RAST.CDS.4217).
- 3 H+ [extracellular space] + Nitrate [cytosol] + cytcr [cytosol] -> H2O [cytosol] + Nitrite [cytosol] + cytcox [cytosol]. Nitrate reductase cytochrome c type 2 protons translocated, encoded by (Lelliottia_amnigena_S37_bc37__testmultiplegenomes.RAST.CDS.4203 or Lelliottia_amnigena_S37_bc37__testmultiplegenomes.RAST.CDS.3803 or Lelliottia_amnigena_S37_bc37__testmultiplegenomes.RAST.CDS.3804 or Lelliottia_amnigena_S37_bc37__testmultiplegenomes.RAST.CDS.4204) or Lelliottia_amnigena_S37_bc37__testmultiplegenomes.RAST.CDS.2313 or (Lelliottia_amnigena_S37_bc37__testmultiplegenomes.RAST.CDS.3805 or Lelliottia_amnigena_S37_bc37__testmultiplegenomes.RAST.CDS.4202) or (Lelliottia_amnigena_S37_bc37__testmultiplegenomes.RAST.CDS.3806 or Lelliottia_amnigena_S37_bc37__testmultiplegenomes.RAST.CDS.3807 or Lelliottia_amnigena_S37_bc37__testmultiplegenomes.RAST.CDS.4200 or Lelliottia_amnigena_S37_bc37__testmultiplegenomes.RAST.CDS.4201) or (Lelliottia_amnigena_S37_bc37__testmultiplegenomes.RAST.CDS.3796 or Lelliottia_amnigena_S37_bc37__testmultiplegenomes.RAST.CDS.3800 or Lelliottia_amnigena_S37_bc37__testmultiplegenomes.RAST.CDS.3799 or Lelliottia_amnigena_S37_bc37__testmultiplegenomes.RAST.CDS.3801 or Lelliottia_amnigena_S37_bc37__testmultiplegenomes.RAST.CDS.4206 or Lelliottia_amnigena_S37_bc37__testmultiplegenomes.RAST.CDS.3802 or Lelliottia_amnigena_S37_bc37__testmultiplegenomes.RAST.CDS.4207 or Lelliottia_amnigena_S37_bc37__testmultiplegenomes.RAST.CDS.4208 or Lelliottia_amnigena_S37_bc37__testmultiplegenomes.RAST.CDS.4205 or Lelliottia_amnigena_S37_bc37__testmultiplegenomes.RAST.CDS.3798 or Lelliottia_amnigena_S37_bc37__testmultiplegenomes.RAST.CDS.3797) or (Lelliottia_amnigena_S37_bc37__testmultiplegenomes.RAST.CDS.4215 or Lelliottia_amnigena_S37_bc37__testmultiplegenomes.RAST.CDS.4216) or (Lelliottia_amnigena_S37_bc37__testmultiplegenomes.RAST.CDS.4217 or Lelliottia_amnigena_S37_bc37__testmultiplegenomes.RAST.CDS.2318 or Lelliottia_amnigena_S37_bc37__testmultiplegenomes.RAST.CDS.2314 or Lelliottia_amnigena_S37_bc37__testmultiplegenomes.RAST.CDS.2315 or Lelliottia_amnigena_S37_bc37__testmultiplegenomes.RAST.CDS.2317 or Lelliottia_amnigena_S37_bc37__testmultiplegenomes.RAST.CDS.2316).
- H+ [extracellular space] + Riboflavin [extracellular space] <-> H+ [cytosol] + Riboflavin [cytosol]. riboflavin transport in via proton symport, encoded by unknown gene.
- H+ [extracellular space] + L-Rhamnose [extracellular space] <-> H+ [cytosol] + L-Rhamnose [cytosol]. L rhamnose transport via proton symport, encoded by Lelliottia_amnigena_S37_bc37__testmultiplegenomes.RAST.CDS.1810 or Lelliottia_amnigena_S37_bc37__testmultiplegenomes.RAST.CDS.1811.
- H+ [extracellular space] + D-Serine [extracellular space] <-> H+ [cytosol] + D-Serine [cytosol]. D serine transport via proton symport (EC 2.A.3.1.-), encoded by Lelliottia_amnigena_S37_bc37__testmultiplegenomes.RAST.CDS.1115.
- ATP [cytosol] + H2O [cytosol] + Sulfoacetate [extracellular space] -> H+ [cytosol] + ADP [cytosol] + Phosphate [cytosol] + Sulfoacetate [cytosol]. sulfoacetate transport via ABC system, encoded by Lelliottia_amnigena_S37_bc37__testmultiplegenomes.RAST.CDS.6601 or (Lelliottia_amnigena_S37_bc37__testmultiplegenomes.RAST.CDS.6596 or Lelliottia_amnigena_S37_bc37__testmultiplegenomes.RAST.CDS.6597) or Lelliottia_amnigena_S37_bc37__testmultiplegenomes.RAST.CDS.6595.
- H+ [extracellular space] + Thymine [extracellular space] <-> H+ [cytosol] + Thymine [cytosol]. thymine transport inout via proton symport, encoded by Lelliottia_amnigena_S37_bc37__testmultiplegenomes.RAST.CDS.6688.
- H+ [extracellular space] + L-Tryptophan [extracellular space] <-> H+ [cytosol] + L-Tryptophan [cytosol]. TRANS RXNBWI 115637cemaizeexpTRP (EC 2.A.3.1.-), encoded by (Lelliottia_amnigena_S37_bc37__testmultiplegenomes.RAST.CDS.2639 or Lelliottia_amnigena_S37_bc37__testmultiplegenomes.RAST.CDS.2638 or Lelliottia_amnigena_S37_bc37__testmultiplegenomes.RAST.CDS.2637) or Lelliottia_amnigena_S37_bc37__testmultiplegenomes.RAST.CDS.675.
- D-Galacturonate [extracellular space] + H+ [extracellular space] <-> H+ [cytosol] + D-Galacturonate [cytosol]. D galacturonate transport via proton symport reversible (EC 2.A.1.14.-), encoded by Lelliottia_amnigena_S37_bc37__testmultiplegenomes.RAST.CDS.6403 or Lelliottia_amnigena_S37_bc37__testmultiplegenomes.RAST.CDS.2716.
- 2-Dehydro-3-deoxy-D-gluconate [extracellular space] + H+ [extracellular space] <-> H+ [cytosol] + 2-Dehydro-3-deoxy-D-gluconate [cytosol]. 2 dehydro 3 deoxy D gluconate transport via proton symport reversible, encoded by Lelliottia_amnigena_S37_bc37__testmultiplegenomes.RAST.CDS.1222 or Lelliottia_amnigena_S37_bc37__testmultiplegenomes.RAST.CDS.1223.
- H+ [extracellular space] + Putrescine [extracellular space] -> H+ [cytosol] + Putrescine [cytosol]. Transport of putrescine extracellular, encoded by Lelliottia_amnigena_S37_bc37__testmultiplegenomes.RAST.CDS.4738 or Lelliottia_amnigena_S37_bc37__testmultiplegenomes.RAST.CDS.6228.
- ATP [cytosol] + H2O [cytosol] + Adenosylcobalamin [extracellular space] -> H+ [cytosol] + ADP [cytosol] + Phosphate [cytosol] + Adenosylcobalamin [cytosol]. Adenosylcobalamin transport via ABC system periplasm (EC 3.6.3.33), encoded by (Lelliottia_amnigena_S37_bc37__testmultiplegenomes.RAST.CDS.2970 or Lelliottia_amnigena_S37_bc37__testmultiplegenomes.RAST.CDS.2969) or (Lelliottia_amnigena_S37_bc37__testmultiplegenomes.RAST.CDS.611 or Lelliottia_amnigena_S37_bc37__testmultiplegenomes.RAST.CDS.609 or Lelliottia_amnigena_S37_bc37__testmultiplegenomes.RAST.CDS.610 or Lelliottia_amnigena_S37_bc37__testmultiplegenomes.RAST.CDS.612) or Lelliottia_amnigena_S37_bc37__testmultiplegenomes.RAST.CDS.3000.
- ATP [cytosol] + H2O [cytosol] + D-Alanyl-D-alanine [extracellular space] -> H+ [cytosol] + ADP [cytosol] + Phosphate [cytosol] + D-Alanyl-D-alanine [cytosol]. D alanyl D alanine DalaDala transport via ABC system periplasm (EC 3.6.3.23), encoded by Lelliottia_amnigena_S37_bc37__testmultiplegenomes.RAST.CDS.1401 or Lelliottia_amnigena_S37_bc37__testmultiplegenomes.RAST.CDS.1398 or (Lelliottia_amnigena_S37_bc37__testmultiplegenomes.RAST.CDS.1404 or Lelliottia_amnigena_S37_bc37__testmultiplegenomes.RAST.CDS.1403) or Lelliottia_amnigena_S37_bc37__testmultiplegenomes.RAST.CDS.1402 or (Lelliottia_amnigena_S37_bc37__testmultiplegenomes.RAST.CDS.1399 or Lelliottia_amnigena_S37_bc37__testmultiplegenomes.RAST.CDS.1400).
- ATP [cytosol] + H2O [cytosol] + Cob(I)alamin [extracellular space] -> H+ [cytosol] + ADP [cytosol] + Phosphate [cytosol] + Cob(I)alamin [cytosol]. ABC 5 RXNcp (EC 3.6.3.33), encoded by Lelliottia_amnigena_S37_bc37__testmultiplegenomes.RAST.CDS.1886 or (Lelliottia_amnigena_S37_bc37__testmultiplegenomes.RAST.CDS.610 or Lelliottia_amnigena_S37_bc37__testmultiplegenomes.RAST.CDS.612 or Lelliottia_amnigena_S37_bc37__testmultiplegenomes.RAST.CDS.609 or Lelliottia_amnigena_S37_bc37__testmultiplegenomes.RAST.CDS.611) or (Lelliottia_amnigena_S37_bc37__testmultiplegenomes.RAST.CDS.2969 or Lelliottia_amnigena_S37_bc37__testmultiplegenomes.RAST.CDS.2970) or Lelliottia_amnigena_S37_bc37__testmultiplegenomes.RAST.CDS.3000.
- H+ [extracellular space] + 2 Chloride [cytosol] -> H+ [cytosol] + 2 Chloride [extracellular space]. Chlorideproton antiport, encoded by Lelliottia_amnigena_S37_bc37__testmultiplegenomes.RAST.CDS.615 or Lelliottia_amnigena_S37_bc37__testmultiplegenomes.RAST.CDS.616.
- Chloride [cytosol] <-> Chloride [extracellular space]. chloride Cl 1 transport via diffusion extracellular to periplasm, encoded by (Lelliottia_amnigena_S37_bc37__testmultiplegenomes.RAST.CDS.5138 or Lelliottia_amnigena_S37_bc37__testmultiplegenomes.RAST.CDS.1935 or Lelliottia_amnigena_S37_bc37__testmultiplegenomes.RAST.CDS.809 or Lelliottia_amnigena_S37_bc37__testmultiplegenomes.RAST.CDS.1936 or Lelliottia_amnigena_S37_bc37__testmultiplegenomes.RAST.CDS.1937 or Lelliottia_amnigena_S37_bc37__testmultiplegenomes.RAST.CDS.808) or (Lelliottia_amnigena_S37_bc37__testmultiplegenomes.RAST.CDS.1935 or Lelliottia_amnigena_S37_bc37__testmultiplegenomes.RAST.CDS.5138 or Lelliottia_amnigena_S37_bc37__testmultiplegenomes.RAST.CDS.809 or Lelliottia_amnigena_S37_bc37__testmultiplegenomes.RAST.CDS.808 or Lelliottia_amnigena_S37_bc37__testmultiplegenomes.RAST.CDS.1937 or Lelliottia_amnigena_S37_bc37__testmultiplegenomes.RAST.CDS.1936).